Glycogen biosynthesis in Dendrothele bispora CBS 962.96

Class: Glycan biosynthesis. Proteins placed by automatic annotation (unreviewed entries).

Member: glycogen(starch) synthase (EC 2.4.1.11). Genes: K435DRAFT_856538 (A0A4S8M854), K435DRAFT_963979 (A0A4S8MDD4)
  [(1->4)-alpha-D-glucosyl](n) + UDP-alpha-D-glucose = [(1->4)-alpha-D-glucosyl](n+1) + UDP + H(+) [RHEA:18549]
Other members. Genes: K435DRAFT_708035 (A0A4S8MY12)
